L-histidine biosynthesis in Tunturiibacter empetritectus

Class: Amino-acid biosynthesis. Proteins placed by automatic annotation (unreviewed entries).

Sub-pathway: L-histidine from 5-phospho-alpha-D-ribose 1-diphosphate
Step 1 of 9: ATP phosphoribosyltransferase (EC 2.4.2.17). Genes: hisG (HDF08_000274, A0A852V9X0)
  1-(5-phospho-beta-D-ribosyl)-ATP + diphosphate = 5-phospho-alpha-D-ribose 1-diphosphate + ATP [RHEA:18473]
Step 3 of 9: phosphoribosyl-AMP cyclohydrolase (EC 3.5.4.19); phosphoribosyl-ATP diphosphatase (EC 3.6.1.31). Genes: HDF08_000275 (A0A852V595)
  1-(5-phospho-beta-D-ribosyl)-5'-AMP + H2O = 1-(5-phospho-beta-D-ribosyl)-5-[(5-phospho-beta-D-ribosylamino)methylideneamino]imidazole-4-carboxamide [RHEA:20049]
  1-(5-phospho-beta-D-ribosyl)-ATP + H2O = 1-(5-phospho-beta-D-ribosyl)-5'-AMP + diphosphate + H(+) [RHEA:22828]
Step 5 of 9: imidazole glycerol-phosphate synthase (EC 4.3.2.10). Genes: hisF (HDF08_000268, A0A852VA63)
  5-[(5-phospho-1-deoxy-D-ribulos-1-ylimino)methylamino]-1-(5-phospho-beta-D-ribosyl)imidazole-4-carboxamide + L-glutamine = D-erythro-1-(imidazol-4-yl)glycerol 3-phosphate + 5-amino-1-(5-phospho-beta-D-ribosyl)imidazole-4-carboxamide + L-glutamate + H(+) [RHEA:24793]
Step 5 of 9: imidazole glycerol-phosphate synthase (EC 4.3.2.10); glutaminase (EC 3.5.1.2). Genes: hisH (HDF08_000270, A0A852V5I6)
  5-[(5-phospho-1-deoxy-D-ribulos-1-ylimino)methylamino]-1-(5-phospho-beta-D-ribosyl)imidazole-4-carboxamide + L-glutamine = D-erythro-1-(imidazol-4-yl)glycerol 3-phosphate + 5-amino-1-(5-phospho-beta-D-ribosyl)imidazole-4-carboxamide + L-glutamate + H(+) [RHEA:24793]
  L-glutamine + H2O = L-glutamate + NH4(+) [RHEA:15889]
Step 6 of 9: imidazoleglycerol-phosphate dehydratase (EC 4.2.1.19). Genes: hisB (HDF08_000271, A0A852VCK8)
  D-erythro-1-(imidazol-4-yl)glycerol 3-phosphate = 3-(imidazol-4-yl)-2-oxopropyl phosphate + H2O [RHEA:11040]
Step 9 of 9: histidinol dehydrogenase (EC 1.1.1.23). Genes: hisD (HDF08_000273, A0A852VFI6)
  L-histidinol + 2 NAD(+) + H2O = L-histidine + 2 NADH + 3 H(+) [RHEA:20641]
